Organism: Cenchrus purpureus
Source: MapMan bin assignment (PLAZA 5.0)

Genes assigned to this bin (2):
- GWHGAORA040327
- GWHGAORA005219

MapMan bin: Amino acid metabolism > degradation > branched-chain amino acid > branched-chain alpha-keto acid dehydrogenase complex > E1 2-oxoisovalerate dehydrogenase subcomplex > subunit alpha
Identifier: 4.2.7.2.1.1
Parent bin: Amino acid metabolism > degradation > branched-chain amino acid > branched-chain alpha-keto acid dehydrogenase complex > E1 2-oxoisovalerate dehydrogenase subcomplex
